A KEGG organism pathway
Organism: Monoraphidium neglectum (Eukaryotes > Plants > Green algae > Chlorophyceae)
Derived from the reference map by orthology, which does not show that the pathway is active here.

Reaction sequence 1:
1. (S)-Malate <=> Pyruvate + CO2. (S)-Malate + NADP+ <=> Pyruvate + CO2 + NADPH + H+ (R00216, EC 1.1.1.40). Catalysed by malate dehydrogenase (oxaloacetate-decarboxylating)(NADP+): MNEG_2538, MNEG_9195.
2. Pyruvate <=> Phosphoenolpyruvate. ATP + Pyruvate + Orthophosphate <=> AMP + Phosphoenolpyruvate + Diphosphate (R00206, EC 2.7.9.1). Catalysed by pyruvate, orthophosphate dikinase: MNEG_13760.

Further reactions:
Pyruvate + Thiamin diphosphate => 2-(alpha-Hydroxyethyl)thiamine diphosphate. Pyruvate + Thiamin diphosphate <=> 2-(alpha-Hydroxyethyl)thiamine diphosphate + CO2 (R00014, EC 1.2.4.1). Catalysed by pyruvate dehydrogenase E1 component subunit alpha: MNEG_10719, MNEG_8717; pyruvate dehydrogenase E1 component subunit beta: MNEG_4864, MNEG_6833.
2-(alpha-Hydroxyethyl)thiamine diphosphate + Enzyme N6-(lipoyl)lysine <=> [Dihydrolipoyllysine-residue acetyltransferase] S-acetyldihydrolipoyllysine + Thiamin diphosphate (R03270, EC 1.2.4.1). Catalysed by pyruvate dehydrogenase E1 component subunit alpha: MNEG_10719, MNEG_8717; pyruvate dehydrogenase E1 component subunit beta: MNEG_4864, MNEG_6833.
[Dihydrolipoyllysine-residue acetyltransferase] S-acetyldihydrolipoyllysine <=> Acetyl-CoA + Enzyme N6-(dihydrolipoyl)lysine. Acetyl-CoA + Enzyme N6-(dihydrolipoyl)lysine <=> CoA + [Dihydrolipoyllysine-residue acetyltransferase] S-acetyldihydrolipoyllysine (R02569, EC 2.3.1.12). Catalysed by pyruvate dehydrogenase E2 component (dihydrolipoyllysine-residue acetyltransferase): MNEG_14781.
Oxaloacetate <=> (S)-Malate. (S)-Malate + NADP+ <=> Oxaloacetate + NADPH + H+ (R00343, EC 1.1.1.82). Catalysed by malate dehydrogenase (NADP+): MNEG_0778.
Oxaloacetate <=> (S)-Malate. (S)-Malate + NAD+ <=> Oxaloacetate + NADH + H+ (R00342, EC 1.1.1.37). Catalysed by malate dehydrogenase: MNEG_15954; malate dehydrogenase: MNEG_4763, MNEG_7251.
Phosphoenolpyruvate => Pyruvate. ATP + Pyruvate <=> ADP + Phosphoenolpyruvate (R00200, EC 2.7.1.40). Catalysed by pyruvate kinase: MNEG_10595, MNEG_12714, MNEG_1868, MNEG_5248, MNEG_5249, MNEG_6044, MNEG_6861.
Acetate <=> Acetyl adenylate. ATP + Acetate <=> Diphosphate + Acetyl adenylate (R00316, EC 6.2.1.1). Catalysed by acetyl-CoA synthetase: MNEG_1378, MNEG_6356.
Acetyl adenylate <=> Acetyl-CoA. Acetyl adenylate + CoA <=> AMP + Acetyl-CoA (R00236, EC 6.2.1.1). Catalysed by acetyl-CoA synthetase: MNEG_1378, MNEG_6356.
Acetyl-CoA => Acetoacetyl-CoA. 2 Acetyl-CoA <=> CoA + Acetoacetyl-CoA (R00238, EC 2.3.1.9). Catalysed by acetyl-CoA C-acetyltransferase: MNEG_7686.
(S)-Malate <=> Pyruvate. (S)-Malate + NAD+ <=> Pyruvate + CO2 + NADH + H+ (R00214, EC 1.1.1.39). Catalysed by malate dehydrogenase (decarboxylating): MNEG_12178, MNEG_2849.
Acetyl-CoA => Malonyl-CoA. ATP + Acetyl-CoA + HCO3- <=> ADP + Orthophosphate + Malonyl-CoA (R00742, EC 6.4.1.2). Catalysed by acetyl-CoA carboxylase, biotin carboxylase subunit: MNEG_0810; acetyl-CoA carboxylase carboxyl transferase subunit beta: MNEG_10610.
Acetyl-CoA => alpha-Isopropylmalate. alpha-Isopropylmalate + CoA <=> Acetyl-CoA + 3-Methyl-2-oxobutanoic acid + H2O (R01213, EC 2.3.3.13). Catalysed by 2-isopropylmalate synthase: MNEG_7357.
Oxaloacetate <=> Phosphoenolpyruvate. ATP + Oxaloacetate <=> ADP + Phosphoenolpyruvate + CO2 (R00341, EC 4.1.1.49). Catalysed by phosphoenolpyruvate carboxykinase (ATP): MNEG_13393, MNEG_2499.
Phosphoenolpyruvate => Pyruvate. Nucleoside triphosphate + Pyruvate <=> NDP + Phosphoenolpyruvate (R02320, EC 2.7.1.40). Catalysed by pyruvate kinase: MNEG_10595, MNEG_12714, MNEG_1868, MNEG_5248, MNEG_5249, MNEG_6044, MNEG_6861.
(S)-Malate <=> Fumarate. (S)-Malate <=> Fumarate + H2O (R01082, EC 4.2.1.2). Catalysed by fumarate hydratase, class II: MNEG_9410.
Ethanol <=> Acetaldehyde. Ethanol + NADP+ <=> Acetaldehyde + NADPH + H+ (R00746, EC 1.1.1.2). Catalysed by alcohol dehydrogenase (NADP+): MNEG_0815.
Acetaldehyde <=> Acetate. Acetaldehyde + NAD+ + H2O <=> Acetate + NADH + H+ (R00710, EC 1.2.1.3). Catalysed by aldehyde dehydrogenase (NAD+): MNEG_0459, MNEG_0954, MNEG_0955, MNEG_2203.
Ethanol <=> Acetaldehyde. Ethanol + NAD+ <=> Acetaldehyde + NADH + H+ (R00754, EC 1.1.1.1). Catalysed by S-(hydroxymethyl)glutathione dehydrogenase / alcohol dehydrogenase: MNEG_0974.
(R)-S-Lactoylglutathione => (R)-Lactate. (R)-S-Lactoylglutathione + H2O <=> Glutathione + (R)-Lactate (R01736, EC 3.1.2.6). Catalysed by hydroxyacylglutathione hydrolase: MNEG_0099, MNEG_8971.
(R)-S-Lactoylglutathione <=> Methylglyoxal. (R)-S-Lactoylglutathione <=> Glutathione + Methylglyoxal (R02530, EC 4.4.1.5). Catalysed by lactoylglutathione lyase: MNEG_10597, MNEG_4479.

Compounds on the reference map, across all species:
Pyruvate; Acetyl-CoA; Acetate; Oxaloacetate; Succinate; Formate; Thiamin diphosphate; Phosphoenolpyruvate; Malonyl-CoA; Acetaldehyde; Fumarate; (S)-Malate; (S)-Lactate; Acetyl phosphate; (R)-Lactate; Acetoacetyl-CoA; (S)-Lactaldehyde; Ethanol; Methylglyoxal; (R)-Lactaldehyde; (R)-2-Hydroxybutane-1,2,4-tricarboxylate; (R)-2-Ethylmalate; alpha-Isopropylmalate; Acetylenedicarboxylate; (R)-S-Lactoylglutathione; 2-Hydroxyethylenedicarboxylate; 2-(alpha-Hydroxyethyl)thiamine diphosphate; Acetyl adenylate; 2-Propylmalate; Enzyme N6-(lipoyl)lysine; Enzyme N6-(dihydrolipoyl)lysine; [Dihydrolipoyllysine-residue acetyltransferase] S-acetyldihydrolipoyllysine

Name of this pathway: Pyruvate metabolism - Monoraphidium neglectum
KEGG pathway mng00620
Class: Metabolism > Carbohydrate metabolism

Modules complete in this genome:
CAM (Crassulacean acid metabolism), light (M00169)

Related pathways:
Glycolysis / Gluconeogenesis; Citrate cycle (TCA cycle); Fatty acid biosynthesis; Alanine, aspartate and glutamate metabolism; Glycine, serine and threonine metabolism; Valine, leucine and isoleucine biosynthesis; Lysine biosynthesis; Glyoxylate and dicarboxylate metabolism; Propanoate metabolism; Butanoate metabolism; Nicotinate and nicotinamide metabolism
